# RNA polymerase - Caenibius tardaugens
KEGG pathway ntd03020
Organism: Caenibius tardaugens (Prokaryotes > Bacteria > Alphaproteobacteria > Caenibius)
The steps and any description are KEGG's general ones. This genome's genes are matched to them by orthology.
Class: Genetic Information Processing > Transcription

Genes:
  rpoB (EGO55_15820): DNA-directed RNA polymerase subunit beta [K03043; EC 2.7.7.6]
  rpoC (EGO55_15825): DNA-directed RNA polymerase subunit beta' [K03046; EC 2.7.7.6]
  EGO55_01020: DNA-directed RNA polymerase subunit alpha [K03040; EC 2.7.7.6]
  EGO55_11565: DNA-directed RNA polymerase subunit omega [K03060; EC 2.7.7.6]
